L-leucine biosynthesis in Nesterenkonia sandarakina

Class: Amino-acid biosynthesis. Proteins placed by automatic annotation (unreviewed entries).

Sub-pathway: L-leucine from 3-methyl-2-oxobutanoate
Step 1 of 4: 2-isopropylmalate synthase (EC 2.3.3.13). Genes: leuA (BCL67_10781, A0A2T0YLQ4), leuA (HNR11_002046, A0A7Z0J3M0)
  3-methyl-2-oxobutanoate + acetyl-CoA + H2O = (2S)-2-isopropylmalate + CoA + H(+) [RHEA:21524]
Step 2 of 4: 3-isopropylmalate dehydratase (EC 4.2.1.33). Genes: leuC (BCL67_11559, A0A2T0YEY9), leuD (BCL67_11558, A0A2T0YEZ6), leuD (HNR11_001913, A0A7Z0E9G2), leuC (HNR11_001912, A0A7Z0J434)
  (2R,3S)-3-isopropylmalate = (2S)-2-isopropylmalate [RHEA:32287]
Step 4 of 4: branched-chain-amino-acid transaminase (EC 2.6.1.42). Genes: HNR11_001899 (A0A7Z0EA04)
  L-isoleucine + 2-oxoglutarate = (S)-3-methyl-2-oxopentanoate + L-glutamate [RHEA:24801]
  L-leucine + 2-oxoglutarate = 4-methyl-2-oxopentanoate + L-glutamate [RHEA:18321]
  L-valine + 2-oxoglutarate = 3-methyl-2-oxobutanoate + L-glutamate [RHEA:24813]
Step 4 of 4: branched-chain-amino-acid transaminase (EC 2.6.1.42). Genes: BCL67_12219 (A0A2T0YC67)
  L-valine + 2-oxoglutarate = 3-methyl-2-oxobutanoate + L-glutamate [RHEA:24813]
  L-leucine + 2-oxoglutarate = 4-methyl-2-oxopentanoate + L-glutamate [RHEA:18321]
  L-isoleucine + 2-oxoglutarate = (S)-3-methyl-2-oxopentanoate + L-glutamate [RHEA:24801]
